Organism: Tripterygium wilfordii
Source: MapMan bin assignment (PLAZA 5.0)

Genes assigned to this bin (4):
TWI15G0377 TWI60G0434 TWI60G1430 TWI81G1028

MapMan bin: Cell wall organisation > cell wall proteins > expansin activities > beta-like-class expansin
Identifier: 21.4.2.4
Parent bin: Cell wall organisation > cell wall proteins > expansin activities
